Disease: X Inactivation, Familial Skewed, 1
Species: Mus musculus
Database: Rat Genome Database disease ontology annotations
Identifier: DOID:9002416
Synonyms: SXI1; XIST-RELATED DISORDER
Parent terms: is a X-linked monogenic disease
Evidence codes: ISO sequence orthology

Genes annotated directly (1):
- Xist (inactive X specific transcripts): ISO from CTD; ISO from OMIM; ISO from ClinVar PMID:25741868
